D-Alanine metabolism in unclassified Prevotella (metagenomic species pangenome msp_0894)
Subsystem of Gut microbiome atlas model msp_0894, a genome-scale metabolic model of unclassified Prevotella (metagenomic species pangenome msp_0894). It holds 3 reactions.
The model file names no subsystems; reactions are grouped by the subsystem or pathway that their identifiers have in BiGG, VMH, KEGG or MetaCyc, so a group may be only a fragment of its pathway.

- L-Alanine ⇌ D-Alanine in the cytosol. L-Alanine racemase (EC 5.1.1.1), no gene assigned.
- ATP + 2 D-Alanine → ADP + Phosphate + H+ + Ala-Ala in the cytosol. D-AlanineD-Alanine ligase (ADP-forming) (EC 6.3.2.4), no gene assigned.
- ATP + D-Alanine + (Ribitol phosphate)n ⇌ PPi + AMP + O-D-Alanyl-poly(ribitol phosphate) in the cytosol. D-Alanine:poly(ribitol phosphate) ligase (AMP-forming) (EC 6.1.1.13), no gene assigned.